RNA processing > pre-mRNA splicing > spliceosome-associated non-snRNP factor activities > splicing factor (NSR)
Schrenkiella parvula, MapMan bin assignment (PLAZA 5.0)

Identifier: 16.2.6.6
Parent bin: RNA processing > pre-mRNA splicing > spliceosome-associated non-snRNP factor activities

Genes assigned to this bin (2):
- Sp1g18870
- Sp5g32060
